superpathway of thiamine diphosphate biosynthesis III (eukaryotes)

Organism: Catharanthus roseus
Source: CroseusCyc enzyme list, placed on PMN pathways by enzyme name (computationally predicted pathway/genome database)

Identifier: THISYNARA-PWY
Synonyms: vitamin B1 biosynthesis IV (eukaryotes); thiamine diphosphate biosynthesis (plants)
Pathway class: Thiamine Biosynthesis
Sub-pathways: thiamine diphosphate biosynthesis IV (eukaryotes); 4-amino-2-methyl-5-diphosphomethylpyrimidine biosynthesis
Evidence in the reference record: computational

Summary (from the reference record of this pathway):
General Background Thiamine diphosphate, also known as vitamin B1, is known to play a fundamental role in energy metabolism. It is an essential cofactor for a variety of enzymes such as transketolase, pyruvate dehydrogenase, pyruvate decarboxylase, and α-ketoglutarate dehydrogenase [PMID 15326535]. Its discovery followed from the original early research on the anti-beriberi factor found in rice bran. Beriberi, a neurological disease, was particularly prevalent in Asia, where the refining of rice resulted in the removal of the thiamine-containing husk. Thiamine is synthesized de novo by microorganisms, plants and some lower eukaryotes (e.g. Plasmodium), but not by higher eukaryotes, which must obtain it through their diet. About This Pathway The thiamine biosynthesis pathway illustrated here has been most extensively studied in the yeast Saccharomyces cerevisiae and the plant Arabidopsis thaliana col. Thiamine phosphate is formed by the coupling of two moieties, the pyrimidine 4-amino-2-methyl-5-(diphosphomethyl)pyrimidine and the thiazole 4-methyl-5-(2-phosphooxyethyl)thiazole, which are produced by two different pathways. In eukaryotes thiamine phosphate is first dephosphorylated intothiamine, which is diphosphorylated to thiamine diphosphate, the activive form of thiamine. The occurrence of thiamine triphosphate in plants has also been demonstrated; however the physiological function of that compound remains to be shown [PMID 12943234]. While many of the enzymes involved in eukaryotic thiamine biosynthesis have been identified, most of the enzymes have not been extensively characterized at a biochemical level. Moreover, several steps in the pathway require further clarification. For example, the source of the sulfur in thiazole has not been identified, and the gene encoding the putative TMP phosphatase has not been discovered. The subcellular compartmentalization of thiamine biosynthesis is also a subject of on-going investigation. The Arabidopsis proteins TH1, ThiC, and TH1 all localize to the chloroplasts [PMID 18048325, 18332905, 17174261, 11575719], but THI1 can also localize to the mitochondria [PMID 11575719]. The downstream TPK1 and TPK2 enzymes are both cytosolic in Arabidopsis [PMID 17611796], suggesting that intermediates in the vitamin B1 biosynthesis pathway may need to be transported out of organelles for thiamine diphosphate synthesis to be completed. In addition, because TPP is used as a cofactor for enzymes present in different organelles, TPP transporters likely exist as well [PMID 17611796].

Steps:
[4-amino-2-methyl-5-diphosphomethylpyrimidine biosynthesis]
1. S-adenosyl-L-methionine + 5-amino-1-(5-phospho-β-D-ribosyl)imidazole => 4-amino-2-methyl-5-(phosphooxymethyl)pyrimidine + 5'-deoxyadenosine + L-methionine + formate + carbon monoxide + 3 H+ (EC 4.1.99.17; PYRIMSYN1-RXN)
   enzyme: phosphomethylpyrimidine synthase, encoded by CRO_113586
2. 4-amino-2-methyl-5-(phosphooxymethyl)pyrimidine + ATP => 4-amino-2-methyl-5-(diphosphooxymethyl)pyrimidine + ADP (EC 2.7.4.7; PYRIMSYN3-RXN)
   enzyme: phosphomethylpyrimidine kinase, encoded by CRO_128824
[thiazole biosynthesis III]
3. glycine + a [protein]-L-cysteine + NAD+ => 2-carboxylate-4-methyl-5-beta-(ethyl adenosine 5-diphosphate) thiazole + nicotinamide + a [protein]-2-aminoprop-2-enoate + 3 H2O + 2 H+ (EC 2.4.2.60; RXNQT-4300)
4. 2-carboxylate-4-methyl-5-beta-(ethyl adenosine 5-diphosphate) thiazole + H2O => AMP + 4-methyl-5-(2-phosphooxyethyl)thiazole + CO2 + H+ (RXNQT-4301)
[thiamine diphosphate biosynthesis IV (eukaryotes)]
5. 4-methyl-5-(2-phosphooxyethyl)thiazole + 4-amino-2-methyl-5-(diphosphooxymethyl)pyrimidine + H+ => thiamine phosphate + diphosphate (EC 2.5.1.3; THI-P-SYN-RXN)
   enzyme: thiamine phosphate synthase, encoded by CRO_128824, CRO_110650
6. thiamine phosphate + H2O => thiamine + phosphate (EC 3.1.3.100; RXNQT-4191)
   no enzyme is linked to this step in the database
7. thiamine + ATP => H+ + thiamine diphosphate + AMP (EC 2.7.6.2; THIAMIN-PYROPHOSPHOKINASE-RXN)
   enzyme: thiamine pyrophosphokinase, encoded by CRO_119119, CRO_119297

Genes (5): CRO_113586, CRO_128824, CRO_110650, CRO_119119, CRO_119297
